MapMan bin: Lipid metabolism > lipid degradation > phospholipase activities > phospholipase D activities > phospholipase D (PLD-alpha)
Species: Vaccinium macrocarpon
Database: MapMan bin assignment (PLAZA 5.0)
Identifier: 5.7.2.4.1
Parent bin: Lipid metabolism > lipid degradation > phospholipase activities > phospholipase D activities

Genes assigned to this bin (3):
- vmacro18988
- vmacro20563
- vmacro05181
